# RNA degradation - Stutzerimonas chloritidismutans
KEGG pathway pchl03018
Organism: Stutzerimonas chloritidismutans (Prokaryotes > Bacteria > other Gammaproteobacteria > Stutzerimonas)
Genes are placed on KEGG's reference pathway by orthology. The organism may not use every step.
Only part of this genome's gene assignments is listed here.
Class: Genetic Information Processing > Folding, sorting and degradation

Genes
* ppk1 (LLJ08_17915): polyphosphate kinase [K00937; EC 2.7.4.1]
* pnp (LLJ08_04055): polyribonucleotide nucleotidyltransferase [K00962; EC 2.7.7.8]
* eno (LLJ08_13780): enolase 1/2/3 [K01689; EC 4.2.1.11]
* rho (LLJ08_17900): transcription termination factor Rho [K03628]
* recQ (LLJ08_08315): DNA helicase RecQ [K03654; EC 5.6.2.4]
* LLJ08_19150: RecQ family ATP-dependent DNA helicase [K03654; EC 5.6.2.4]
* hfq (LLJ08_02975): host factor-I protein [K03666]
* rhlB (LLJ08_15310): ATP-dependent RNA helicase RhlB [K03732; EC 5.6.2.7]
* dnaK (LLJ08_03950): molecular chaperone DnaK [K04043]
* groL (LLJ08_04895): chaperonin GroEL [K04077; EC 5.6.1.7]
* LLJ08_08045: DEAD/DEAH box helicase [K05592; EC 5.6.2.7]
* rne (LLJ08_07435): ribonuclease E [K08300; EC 3.1.26.12]
* LLJ08_16805: DEAD/DEAH box helicase [K11927; EC 5.6.2.7]
* rnr (LLJ08_03015): ribonuclease R [K12573; EC 3.1.13.1]
